One subsystem of ecModel_batch_improved (Yeast-Species-GEMs, ec_Dekkera_bruxellensis_GEM), a genome-scale metabolic model of Brettanomyces bruxellensis: 33 reactions and 17 genes.

1. aspartate kinase, EC 2.7.2.4
   ATP + L-aspartate → 4-phospho-L-aspartate + ADP  (cytoplasm)
   Genes: A0A3F2YA09_DEKBR

2. aspartate-semialdehyde dehydrogenase, EC 1.2.1.11
   4-phospho-L-aspartate + H+ + NADPH → L-aspartate 4-semialdehyde + NADP(+) + phosphate  (cytoplasm)
   Genes: A0A3F2Y4C8_DEKBR

3. homoserine dehydrogenase (NADH), EC 1.1.1.3
   H+ + L-aspartate 4-semialdehyde + NADH → L-homoserine + NAD  (cytoplasm)
   Genes: A0A3F2Y7I8_DEKBR

4. homoserine dehydrogenase (NADP), EC 1.1.1.3
   H+ + L-aspartate 4-semialdehyde + NADPH → L-homoserine + NADP(+)  (cytoplasm)
   Genes: A0A3F2Y7I8_DEKBR

5. homocitrate synthase, EC 2.3.3.14
   2-oxoglutarate + acetyl-CoA + H2O → CoA + H+ + homocitrate  (nucleus)
   Genes: A0A3F2XX03_DEKBR or A0A3F2Y8A6_DEKBR

6. homocitrate synthase, EC 2.3.3.14
   2-oxoglutarate + acetyl-CoA + H2O → CoA + H+ + homocitrate  (mitochondrion)
   Genes: A0A3F2XX03_DEKBR or A0A3F2Y8A6_DEKBR

7. 2-methylcitrate dehydratase (arm)
   homocitrate → pmet_r_0027  (mitochondrion)
   Genes: A0A3F2Y083_DEKBR or A0A3F2Y9C9_DEKBR

8. 2-methylcitrate dehydratase (No1)
   pmet_r_0027 [mitochondrion] + 0.00011111 prot_A0A3F2Y083 [cytoplasm] → but-1-ene-1,2,4-tricarboxylic acid [mitochondrion] + H2O [mitochondrion]
   Genes: A0A3F2Y083_DEKBR

9. homoacontinate hydratase (arm)
   but-1-ene-1,2,4-tricarboxylic acid + H2O → pmet_r_0542  (mitochondrion)
   Genes: A0A3F2Y5B3_DEKBR or A0A3F2Y083_DEKBR or A0A3F2XZP1_DEKBR or A0A3F2Y9C9_DEKBR

10. homoacontinate hydratase (No1)
   0.00037037 prot_A0A3F2Y5B3 [cytoplasm] + pmet_r_0542 [mitochondrion] → homoisocitrate [mitochondrion]
   Genes: A0A3F2Y5B3_DEKBR

11. homoisocitrate dehydrogenase, EC 1.1.1.87
   homoisocitrate + NAD → 2-oxoadipic acid + CO2 + H+ + NADH  (mitochondrion)
   Genes: A0A3F2XZK5_DEKBR

12. homoacontinate hydratase (reversible) (arm)
   homoisocitrate → pmet_r_0542_REV  (mitochondrion)
   Genes: A0A3F2Y5B3_DEKBR or A0A3F2Y083_DEKBR or A0A3F2XZP1_DEKBR or A0A3F2Y9C9_DEKBR

13. homoacontinate hydratase (reversible) (No1)
   6.3131e-11 prot_A0A3F2Y5B3 [cytoplasm] + pmet_r_0542_REV [mitochondrion] → but-1-ene-1,2,4-tricarboxylic acid [mitochondrion] + H2O [mitochondrion]
   Genes: A0A3F2Y5B3_DEKBR

14. 2-methylcitrate dehydratase (reversible) (arm)
   but-1-ene-1,2,4-tricarboxylic acid + H2O → pmet_r_0027_REV  (mitochondrion)
   Genes: A0A3F2Y083_DEKBR or A0A3F2Y9C9_DEKBR

15. 2-methylcitrate dehydratase (reversible) (No1)
   0.00011111 prot_A0A3F2Y083 [cytoplasm] + pmet_r_0027_REV [mitochondrion] → homocitrate [mitochondrion]
   Genes: A0A3F2Y083_DEKBR

16. 2-methylcitrate dehydratase (reversible) (No2)
   0.00011111 prot_A0A3F2Y9C9 [cytoplasm] + pmet_r_0027_REV [mitochondrion] → homocitrate [mitochondrion]
   Genes: A0A3F2Y9C9_DEKBR

17. homoacontinate hydratase (reversible) (No2)
   6.3131e-11 prot_A0A3F2Y083 [cytoplasm] + pmet_r_0542_REV [mitochondrion] → but-1-ene-1,2,4-tricarboxylic acid [mitochondrion] + H2O [mitochondrion]
   Genes: A0A3F2Y083_DEKBR

18. homoacontinate hydratase (reversible) (No3)
   6.3131e-11 prot_A0A3F2XZP1 [cytoplasm] + pmet_r_0542_REV [mitochondrion] → but-1-ene-1,2,4-tricarboxylic acid [mitochondrion] + H2O [mitochondrion]
   Genes: A0A3F2XZP1_DEKBR

19. homoacontinate hydratase (reversible) (No4)
   0.00011111 prot_A0A3F2Y9C9 [cytoplasm] + pmet_r_0542_REV [mitochondrion] → but-1-ene-1,2,4-tricarboxylic acid [mitochondrion] + H2O [mitochondrion]
   Genes: A0A3F2Y9C9_DEKBR

20. homoacontinate hydratase (No2)
   0.00011111 prot_A0A3F2Y083 [cytoplasm] + pmet_r_0542 [mitochondrion] → homoisocitrate [mitochondrion]
   Genes: A0A3F2Y083_DEKBR

21. homoacontinate hydratase (No3)
   0.00011111 prot_A0A3F2XZP1 [cytoplasm] + pmet_r_0542 [mitochondrion] → homoisocitrate [mitochondrion]
   Genes: A0A3F2XZP1_DEKBR

22. homoacontinate hydratase (No4)
   0.00011111 prot_A0A3F2Y9C9 [cytoplasm] + pmet_r_0542 [mitochondrion] → homoisocitrate [mitochondrion]
   Genes: A0A3F2Y9C9_DEKBR

23. 2-methylcitrate dehydratase (No2)
   pmet_r_0027 [mitochondrion] + 0.00011111 prot_A0A3F2Y9C9 [cytoplasm] → but-1-ene-1,2,4-tricarboxylic acid [mitochondrion] + H2O [mitochondrion]
   Genes: A0A3F2Y9C9_DEKBR

24. 2-aminoadipate transaminase, EC 2.6.1.39, 2.6.1.57, 2.6.1.7
   2-oxoadipic acid + L-glutamate → 2-oxoglutarate + L-2-aminoadipate  (cytoplasm)
   Genes: A0A3F2Y4N4_DEKBR or Dekkera_bruxellensis@Seq_4663 or A0A3F2YAC1_DEKBR

25. phenylalanine transaminase, EC 2.6.1.39, 2.6.1.57
   2-oxoglutarate + L-phenylalanine → keto-phenylpyruvate + L-glutamate  (cytoplasm)
   Genes: Dekkera_bruxellensis@Seq_4663

26. phenylalanine transaminase (reversible), EC 2.6.1.39, 2.6.1.57
   keto-phenylpyruvate + L-glutamate → 2-oxoglutarate + L-phenylalanine  (cytoplasm)
   Genes: Dekkera_bruxellensis@Seq_4663

27. tryptophan transaminase, EC 2.6.1.39, 2.6.1.57
   2-oxoglutarate + L-tryptophan → indole-3-pyruvate + L-glutamate  (cytoplasm)
   Genes: Dekkera_bruxellensis@Seq_4663

28. saccharopine dehydrogenase (NADP, L-glutamate forming), EC 1.5.1.10
   H+ + L-allysine + L-glutamate + NADPH → H2O + L-saccharopine + NADP(+)  (cytoplasm)
   Genes: A0A3F2Y287_DEKBR

29. saccharopine dehydrogenase (NAD, L-lysine forming) (No1)
   H2O + L-saccharopine + NAD + 1.4775e-05 prot_A0A3F2Y6B9 → 2-oxoglutarate + H+ + L-lysine + NADH  (cytoplasm)
   Genes: A0A3F2Y6B9_DEKBR

30. 2-aminoadipate transaminase (reversible), EC 2.6.1.39, 2.6.1.57, 2.6.1.7
   2-oxoglutarate + L-2-aminoadipate → 2-oxoadipic acid + L-glutamate  (cytoplasm)
   Genes: A0A3F2Y4N4_DEKBR or Dekkera_bruxellensis@Seq_4663 or A0A3F2YAC1_DEKBR

31. tyrosine transaminase, EC 2.6.1.39, 2.6.1.57
   3-(4-hydroxyphenyl)pyruvate + L-glutamate → 2-oxoglutarate + L-tyrosine  (cytoplasm)
   Genes: Dekkera_bruxellensis@Seq_4663

32. tyrosine transaminase (reversible), EC 2.6.1.39, 2.6.1.57
   2-oxoglutarate + L-tyrosine → 3-(4-hydroxyphenyl)pyruvate + L-glutamate  (cytoplasm)
   Genes: Dekkera_bruxellensis@Seq_4663

33. L-aminoadipate-semialdehyde dehydrogenase (NADPH), EC 1.2.1.31, 1.2.1.95, 2.7.8.7
   ATP + H+ + L-2-aminoadipate + NADPH → AMP + diphosphate + L-allysine + NADP(+)  (cytoplasm)
   Genes: A0A3F2XX74_DEKBR and Dekkera_bruxellensis@Seq_4316

Genes: A0A3F2Y4N4_DEKBR, Dekkera_bruxellensis@Seq_4663, A0A3F2YAC1_DEKBR, A0A3F2YA09_DEKBR, A0A3F2Y4C8_DEKBR, A0A3F2XX03_DEKBR, A0A3F2Y8A6_DEKBR, A0A3F2XZK5_DEKBR, A0A3F2Y7I8_DEKBR, A0A3F2XX74_DEKBR, Dekkera_bruxellensis@Seq_4316, A0A3F2Y287_DEKBR, A0A3F2Y083_DEKBR, A0A3F2Y9C9_DEKBR, A0A3F2Y5B3_DEKBR, A0A3F2XZP1_DEKBR, A0A3F2Y6B9_DEKBR

Subsystem: Lysine biosynthesis